Betaine biosynthesis via choline pathway in Halobacillus faecis

Class: Amine and polyamine biosynthesis. Proteins placed by automatic annotation (unreviewed entries).

Sub-pathway: betaine aldehyde from choline (cytochrome c reductase route)
Step 1 of 1: choline dehydrogenase (EC 1.1.99.1). Genes: betA (HFA01_20900, A0A511WU66)
  choline + A = betaine aldehyde + AH2 [RHEA:17433]
